# Protein translocation > mitochondrion > inner mitochondrion membrane TIM22 insertion system > component Tim8

Organism: Physcomitrium patens
Source: MapMan bin assignment (MapMan store resource 542)

Genes assigned to this bin (2):
- pp3c18_15660v3.1
- pp3c22_9040v3.1

Identifier: 23.2.4.2
Parent bin: Protein translocation > mitochondrion > inner mitochondrion membrane TIM22 insertion system
